Urea degradation in Streptomyces gilvosporeus

Class: Nitrogen metabolism. Proteins placed by automatic annotation (unreviewed entries).

Sub-pathway: CO(2) and NH(3) from urea (urease route)
Step 1 of 1: urease (EC 3.5.1.5). Genes: ureC (B1H19_28285, A0A1V0TX97), B1H19_28280 (A0A1V0TXD4), ureA (B1H19_36755, A0A1V0U1E5), ureB (B1H19_36760, A0A1V0U1I0), ureC (B1H19_36765, A0A1V0U1U8)
  urea + 2 H2O + H(+) = hydrogencarbonate + 2 NH4(+) [RHEA:20557]
